A KEGG organism pathway
Organism: Hyla sarda (Sardinian treefrog) (Eukaryotes > Animals > Amphibians > Anura)
Projected from a reference pathway through KEGG orthologs, so not all of it need apply to this organism.
Only part of this genome's gene assignments is listed here.

Genes:
* FUT8 (130295188): glycoprotein 6-alpha-L-fucosyltransferase [K00717; EC 2.4.1.68]
* B3GNT2 (130362887): N-acetyllactosaminide beta-1,3-N-acetylglucosaminyltransferase [K00741; EC 2.4.1.149]
* ST3GAL3 (130283483): N-acetyllactosaminide alpha-2,3-sialyltransferase (sialyltransferase 6) [K00781; EC 2.4.3.6]
* CHST1 (130277197): keratan sulfate 6-sulfotransferase 1 [K01022; EC 2.8.2.21]
* ST3GAL2 (130276284): beta-galactoside alpha-2,3-sialyltransferase (sialyltransferase 4B) [K03368; EC 2.4.3.2, 2.4.3.4]
* CHST2 (130361600): carbohydrate 6-sulfotransferase 2 [K04745; EC 2.8.2.-]
* B4GALT1 (130367405): beta-1,4-galactosyltransferase 1 [K07966; EC 2.4.1.22, 2.4.1.90, 2.4.1.38, 2.4.1.-]
* 130294555: beta-1,4-galactosyltransferase 3 [K07968; EC 2.4.1.90, 2.4.1.38, 2.4.1.-]

Name of this pathway: Glycosaminoglycan biosynthesis - keratan sulfate - Hyla sarda (Sardinian treefrog)
KEGG pathway hsq00533
Class: Metabolism > Glycan biosynthesis and metabolism

Keratan sulfate (KS) is a glycosaminoglycan with the basic disaccharide unit of N-acetyllactosamine, Gal(b1-4)GlcNAc(b1-3), with sulfate esters at C-6 of GlcNAc and Gal residues. There are two types of KS distinguished by the protein linkage: type I for N-linked via the N-glycan core structure and type II for O-linked via the O-glycan core 2 structure.
